Organism: Citrus clementina
Source: MapMan bin assignment (PLAZA 5.0)

Component CAP-C/SMC4 (1):
- LOC18038819 (structural maintenance of chromosomes protein 4)

Component CAP-E2/SMC2 (1):
LOC18031733

MapMan bin: Cell cycle organisation > mitosis and meiosis > chromatin condensation > condensin I/II complex
Identifier: 13.3.1.1
Parent bin: Cell cycle organisation > mitosis and meiosis > chromatin condensation
Child terms with annotated genes: Cell cycle organisation > mitosis and meiosis > chromatin condensation > condensin I/II complex > component CAP-C/SMC4 (1); Cell cycle organisation > mitosis and meiosis > chromatin condensation > condensin I/II complex > component CAP-E2/SMC2 (1)
